DNA replication in Ureibacillus antri

Class: Genetic information processing. Proteins placed by automatic annotation (unreviewed entries).

Member: ribonucleoside-diphosphate reductase (EC 1.17.4.1). Genes: EK386_00575 (A0A3S0P6F6), nrdF (EK386_16655, A0A3S0PMP0)
  a 2'-deoxyribonucleoside 5'-diphosphate + [thioredoxin]-disulfide + H2O = a ribonucleoside 5'-diphosphate + [thioredoxin]-dithiol [RHEA:23252]
